Galactose metabolism in Tanticharoenia sakaeratensis NBRC 103193

Class: Carbohydrate metabolism. Proteins placed by automatic annotation (unreviewed entries).

Member: UDP-glucose--hexose-1-phosphate uridylyltransferase (EC 2.7.7.12). Genes: Tasa_038_019 (A0A0D6MP24)
  alpha-D-galactose 1-phosphate + UDP-alpha-D-glucose = alpha-D-glucose 1-phosphate + UDP-alpha-D-galactose [RHEA:13989]
Member: UDP-glucose 4-epimerase (EC 5.1.3.2). Genes: Tasa_038_020 (A0A0D6MMY3)
  UDP-alpha-D-glucose = UDP-alpha-D-galactose [RHEA:22168]
